Organism: Pollutimonas thiosulfatoxidans. Proteins placed by automatic annotation (unreviewed entries).

Sub-pathway: prephenate from chorismate
Step 1 of 1: chorismate mutase (EC 5.4.99.5); prephenate dehydratase (EC 4.2.1.51). Genes: pheA (CKA81_07245, A0A410GBJ2)
  chorismate = prephenate [RHEA:13897]
  prephenate + H(+) = 3-phenylpyruvate + CO2 + H2O [RHEA:21648]

Pathway: prephenate biosynthesis (metabolic intermediate biosynthesis) in Pollutimonas thiosulfatoxidans.
